Gluconeogenesis in Natronorubrum aibiense

Class: Carbohydrate biosynthesis. Proteins placed by automatic annotation (unreviewed entries).

Member: pyruvate, water dikinase (EC 2.7.9.2). Genes: ppsA (GCU68_10155, A0A5P9P3Y5)
  pyruvate + ATP + H2O = phosphoenolpyruvate + AMP + phosphate + 2 H(+) [RHEA:11364]
Member: glucose-6-phosphate isomerase (EC 5.3.1.9). Genes: pgi (GCU68_09915, A0A5P9P3V1)
  alpha-D-glucose 6-phosphate = beta-D-fructose 6-phosphate [RHEA:11816]
Member: triose-phosphate isomerase (EC 5.3.1.1). Genes: tpiA (GCU68_14660, A0A5P9P6D1)
  D-glyceraldehyde 3-phosphate = dihydroxyacetone phosphate [RHEA:18585]
Member: phosphoenolpyruvate carboxykinase (ATP) (EC 4.1.1.49). Genes: GCU68_13495 (A0A5P9P5R2)
  oxaloacetate + ATP = phosphoenolpyruvate + ADP + CO2 [RHEA:18617]
